One subsystem of EMBL GEMs Mesorhizobium alhagi CCNWXJ12 2, a genome-scale metabolic model of Mesorhizobium alhagi CCNWXJ12 2: 16 reactions and 21 genes.
The model file names no subsystems; reactions are grouped by the subsystem or pathway that their identifiers have in BiGG, VMH, KEGG or MetaCyc, so a group may be only a fragment of its pathway.

reaction | equation | compartment | EC | gene rule | PMID
Acetolactate synthase | H+ + 2 Pyruvate => (S)-2-Acetolactate + CO2 | cytosol | 2.2.1.6 | (WP_008837017.1 and WP_008837135.1) or (WP_008837017.1 and WP_008840005.1) or (WP_008837017.1 and WP_085983964.1) | -
Ketol-acid reductoisomerase (2,3-dihydroxy-3-methylbutanoate) | (R)-2,3-Dihydroxy-3-methylbutanoate + NADP+ <=> (S)-2-Acetolactate + H+ + NADPH | cytosol | 1.1.1.86 | WP_008837000.1 | -
Dihydroxy-acid dehydratase (2,3-dihydroxy-3-methylbutanoate) | (R)-2,3-Dihydroxy-3-methylbutanoate => 3-Methyl-2-oxobutanoate + H2O | cytosol | 4.2.1.9 | WP_008837187.1 or WP_008837275.1 or WP_008840644.1 | -
2-isopropylmalate synthase | 3-Methyl-2-oxobutanoate + Acetyl-CoA + H2O => 3-Carboxy-3-hydroxy-4-methylpentanoate + CoA + H+ | cytosol | 2.3.3.13 | WP_008835532.1 or WP_008836081.1 | -
2-isopropylmalate hydratase | 2-Isopropylmaleate + H2O <=> 3-Carboxy-3-hydroxy-4-methylpentanoate | cytosol | 4.2.1.33 | WP_008834548.1 or (WP_008834473.1 and WP_008834548.1) or (WP_008834548.1 and WP_008838274.1) | -
Valine transaminase | 2-Oxoglutarate + L-Valine <=> 3-Methyl-2-oxobutanoate + L-Glutamate | cytosol | 2.6.1.6 | WP_008835618.1 or WP_008837122.1 or WP_008839477.1 | -
Isoleucine transaminase | 2-Oxoglutarate + L-Isoleucine <=> (S)-3-Methyl-2-oxopentanoate + L-Glutamate | cytosol | 2.6.1.42 | WP_008835618.1 or WP_008837122.1 or WP_008839477.1 | -
Leucine transaminase | 2-Oxoglutarate + L-Leucine <=> 4-Methyl-2-oxopentanoate + L-Glutamate | cytosol | 2.6.1.67 | WP_008837122.1 or WP_008839477.1 | -
Leucine transaminase (irreversible) | 4-Methyl-2-oxopentanoate + L-Glutamate => 2-Oxoglutarate + L-Leucine | cytosol | 2.6.1.67 | WP_008835618.1 or WP_008839477.1 | -
3-isopropylmalate dehydrogenase | 3-Carboxy-2-hydroxy-4-methylpentanoate + NAD+ => 3-Carboxy-4-methyl-2-oxopentanoate + H+ + NADH | cytosol | 1.1.1.85 | WP_008834470.1 | -
2-Oxo-4-methyl-3-carboxypentanoate decarboxylation | 3-Carboxy-4-methyl-2-oxopentanoate + H+ => 4-Methyl-2-oxopentanoate + CO2 | cytosol | 1.1.1.85 | none (spontaneous) | -
3-isopropylmalate dehydratase | 3-Carboxy-2-hydroxy-4-methylpentanoate <=> 2-Isopropylmaleate + H2O | cytosol | 4.2.1.33 | WP_008834548.1 or (WP_008834473.1 and WP_008834548.1) or (WP_008834548.1 and WP_008838274.1) | -
L-threonine deaminase | L-Threonine => 2-Oxobutanoate + Ammonium | cytosol | 4.3.1.19 | WP_008835788.1 or WP_008837201.1 or WP_008837897.1 or WP_008839461.1 | -
2-aceto-2-hydroxybutanoate synthase | 2-Oxobutanoate + H+ + Pyruvate => (S)-2-Aceto-2-hydroxybutanoate + CO2 | cytosol | 2.2.1.6 | (WP_008837017.1 and WP_008837135.1) or (WP_008837017.1 and WP_008840005.1) or (WP_008837017.1 and WP_085983964.1) | -
Ketol-acid reductoisomerase (2-Acetolactate) | (S)-2-Aceto-2-hydroxybutanoate + H+ + NADPH <=> (R)-2,3-Dihydroxy-3-methylpentanoate + NADP+ | cytosol | 1.1.1.86 | WP_008837000.1 | -
Dihydroxy-acid dehydratase (2,3-dihydroxy-3-methylpentanoate) | (R)-2,3-Dihydroxy-3-methylpentanoate => (S)-3-Methyl-2-oxopentanoate + H2O | cytosol | 4.2.1.9 | WP_008837187.1 or WP_008837275.1 or WP_008840644.1 | -

Genes: WP_008837017.1, WP_008837135.1, WP_008840005.1, WP_085983964.1, WP_008837187.1, WP_008837275.1, WP_008840644.1, WP_008835618.1, WP_008837122.1, WP_008839477.1, WP_008834470.1, WP_008834548.1, WP_008834473.1, WP_008838274.1, WP_008835532.1, WP_008836081.1, WP_008837000.1, WP_008835788.1, WP_008837201.1, WP_008837897.1, WP_008839461.1

Subsystem: Valine, leucine, and isoleucine metabolism